Pathway: Drug metabolism - cytochrome P450 - Pollicipes pollicipes (gooseneck barnacle)
KEGG pathway ppoi00982
Organism: Pollicipes pollicipes (gooseneck barnacle) (Eukaryotes > Animals > other Arthropods > Crustaceans)
Derived from the reference map by orthology, which does not show that the pathway is active here.
Class: Metabolism > Xenobiotics biodegradation and metabolism

Reactions
* Morphine (BAN) => Morphine-3-glucuronide. Morphine + UDP-glucuronate <=> Morphine-3-glucuronide + UDP (R08262, EC 2.4.1.17). Catalysed by glucuronosyltransferase: 119114080, 119099827, 119099833, 119099836, 119111898, 119113111.
* Morphine (BAN) => Morphine-6-glucuronide. Morphine + UDP-glucuronate <=> Morphine-6-glucuronide + UDP (R08263, EC 2.4.1.17). Catalysed by glucuronosyltransferase: 119114080, 119099827, 119099833, 119099836, 119111898, 119113111.
* Codeine (USP) => Codeine-6-glucuronide. UDP-glucuronate + Codeine <=> UDP + Codeine-6-glucuronide (R08261, EC 2.4.1.17). Catalysed by glucuronosyltransferase: 119114080, 119099827, 119099833, 119099836, 119111898, 119113111.
* Aldophosphamide => 4-Glutathionyl cyclophosphamide. Aldophosphamide + Glutathione <=> 4-Glutathionyl cyclophosphamide + H2O (R08280, EC 2.5.1.18). Catalysed by glutathione S-transferase: 119096425, 119096426, 119096472, 119096732, 119114909, 119097581, 119098651, 119099261, 119099315, 119099485, 119091403, 119091470, 119091719, 119091896, 119100897, 119093292, 119093307, 119093332, 119094201, 119104207, 119104209, 119104621, 119104645, 119104646, 119105341; prostaglandin-H2 D-isomerase / glutathione transferase: 119095852, 119104222, 119104586, 119104620.
* Aldophosphamide => Alcophosphamide. Aldophosphamide + NADH + H+ <=> Alcophosphamide + NAD+ (R08281, EC 1.1.1.1). Catalysed by S-(hydroxymethyl)glutathione dehydrogenase / alcohol dehydrogenase: Fdh (119110272).
* Aldophosphamide => Carboxyphosphamide. Aldophosphamide + NAD+ + H2O <=> Carboxyphosphamide + NADH + H+ (R08282, EC 1.2.1.5). Catalysed by aldehyde dehydrogenase (NAD(P)+): 119090350, 119090352, 119111757.
* Aldophosphamide => Carboxyphosphamide. Aldophosphamide + NADP+ + H2O <=> Carboxyphosphamide + NADPH + H+ (R08283, EC 1.2.1.5). Catalysed by aldehyde dehydrogenase (NAD(P)+): 119090350, 119090352, 119111757.
* 2-Phenyl-1,3-propanediol monocarbamate => 3-Carbamoyl-2-phenylpropionaldehyde. 2-Phenyl-1,3-propanediol monocarbamate + NAD+ <=> 3-Carbamoyl-2-phenylpropionaldehyde + NADH + H+ (R08306, EC 1.1.1.1). Catalysed by S-(hydroxymethyl)glutathione dehydrogenase / alcohol dehydrogenase: Fdh.
* 3-Carbamoyl-2-phenylpropionaldehyde => 3-Carbamoyl-2-phenylpropionic acid. 3-Carbamoyl-2-phenylpropionaldehyde + NAD+ + H2O <=> 3-Carbamoyl-2-phenylpropionic acid + NADH + H+ (R08307, EC 1.2.1.5). Catalysed by aldehyde dehydrogenase (NAD(P)+): 119090350, 119090352, 119111757.
* 4-Hydroxy-5-phenyltetrahydro-1,3-oxazin-2-one => 5-Phenyl-1,3-oxazinane-2,4-dione. 4-Hydroxy-5-phenyltetrahydro-1,3-oxazin-2-one + NAD+ <=> 5-Phenyl-1,3-oxazinane-2,4-dione + NADH + H+ (R08310, EC 1.1.1.1). Catalysed by S-(hydroxymethyl)glutathione dehydrogenase / alcohol dehydrogenase: Fdh.
* Didemethylcitalopram => Citalopram aldehyde. Didemethylcitalopram + H2O + Oxygen <=> Citalopram aldehyde + Ammonia + Hydrogen peroxide (R08348, EC 1.4.3.4). Catalysed by monoamine oxidase: 119113951, 119113511.
* Demethylcitalopram => Citalopram aldehyde. Demethylcitalopram + Oxygen + H2O <=> Citalopram aldehyde + Methylamine + Hydrogen peroxide (R08347, EC 1.4.3.4). Catalysed by monoamine oxidase: 119113951, 119113511.
* Citalopram (USP/INN) => Citalopram aldehyde. Citalopram + Oxygen + H2O <=> Citalopram aldehyde + Dimethylamine + Hydrogen peroxide (R08346, EC 1.4.3.4). Catalysed by monoamine oxidase: 119113951, 119113511.

Compounds on the reference map, across all species
Acrolein; Morphine; Hydroxytamoxifen; Codeine; Chloroacetaldehyde; Carbamazepine; Ifosfamide; Lidocaine; Tamoxifen; Methadone; Valproic acid; Oxcarbazepine; 10-Hydroxycarbazepine; Dihydroxycarbazepine; Carbamazepine-10,11-epoxide; Felbamate; Citalopram; 4-Hydroxycyclophosphamide; 4-Ketocyclophosphamide; Aldophosphamide; Carboxyphosphamide; Phosphoramide mustard; Cyclophosphamide; Levomethadyl acetate; 2,6-Dimethylaniline; 4-Glutathionyl cyclophosphamide; Normorphine; alpha-Hydroxytamoxifen; Tamoxifen N-oxide; N-Desmethyltamoxifen; Endoxifen; N,N-Didesmethyltamoxifen; alpha-Hydroxy-N-desmethyltamoxifen; Dechloroethylcyclophosphamide; Alcophosphamide; Nornitrogen mustard; 4-Hydroxyifosfamide; 4-Ketoifosfamide; 2-Dechloroethylifosfamide; Aldoifosfamide; Carboxyifosfamide; Alcoifosfamide; Isophosphoramide mustard; 3-Hydroxylidocaine; Monoethylglycinexylidide; Glycinexylidide; 4-Hydroxy-2,6-dimethylaniline; 2-Amino-3-methylbenzoate; 3-Hydroxymonoethylglycinexylidide; Norcodeine; Codeine-6-glucuronide; Morphine-6-glucuronide; 2-Hydroxyfelbamate; p-Hydroxyfelbamate; 2-Phenyl-1,3-propanediol monocarbamate; 3-Carbamoyl-2-phenylpropionaldehyde; 3-Carbamoyl-2-phenylpropionic acid; Atropaldehyde; 4-Hydroxy-5-phenyltetrahydro-1,3-oxazin-2-one; 5-Phenyl-1,3-oxazinane-2,4-dione; 2-Hydroxycarbamazepine; 3-Hydroxycarbamazepine; 2,3-Dihydroxycarbamazepine; 2-Hydroxyiminostilbene; 2H-Dibenz[b,f]azepin-2-one; Carbamazepine-o-quinone; Citalopram N-oxide; Demethylcitalopram; Didemethylcitalopram; Citalopram propionic acid; Citalopram aldehyde; Morphine-3-glucuronide; 2-n-Propyl-4-pentenoic acid; 4-Hydroxyvalproic acid; 5-Hydroxyvalproic acid; 3-Hydroxyvalproic acid; 3-Oxovalproic acid; 2-n-Propyl-2-pentenoic acid; 2-n-Propyl-3-pentenoic acid; 2-n-Propyl-4-oxopentanoic acid; 2-Propyl-2,4-pentadienoic acid; 2-Propylsuccinic acid; 2-Propylglutaric acid; 2-Ethylidene-1,5-dimethyl-3,3-diphenylpyrrolidine; 2-Ethyl-5-methyl-3,3-diphenyl-1-pyrroline; L-alpha-Acetyl-N-normethadol; L-alpha-Acetyl-N,N-dinormethadol
